# Vesicle trafficking > post-Golgi trafficking > vesicle tethering > Golgin-mediated tethering > golgin (GC1)

Organism: Coffea canephora
Source: MapMan bin assignment (PLAZA 5.0)

Genes assigned to this bin (2):
- Cc06_g10330
- Cc06_g10340

Identifier: 22.3.4.10.3
Parent bin: Vesicle trafficking > post-Golgi trafficking > vesicle tethering > Golgin-mediated tethering
